Methylglyoxal Degradation III (SMP0531589)

Organism: Bacteroides sp. D22
Category: Metabolite Pathway / Metabolic
Propagated by homology from SMP0002091

Summary
Methylglyoxal, also known as pyruvaldehyde, is a cytotoxic compound derived from pyruvic acid. In E. coli, there are at least eight pathways that are responsible for the detoxification of methylglyoxal. The first reaction in this pathway is the reversible reduction of pyruvaldehyde to hydroxyacetone, along with the cofactor NADPH, catalyzed by an uncharacterized protein encoded by the yghZ gene, now known to be L-glyceraldehyde 3-phosphate reductase. Following this, hydroxyacetone is oxidized into (S)-propane-1,2-diol by the glycerol dehydrogenase enzyme, using NAD as a cofactor. Finally, (S)-propane-1,2-diol is transported into the periplasmic space.

Proteins
Reductase; Lactaldehyde reductase

Genes in the diagram
HMPREF0106_03578, HMPREF0106_02938

Compounds and other labels in the diagram
(S)-Propane-1,2-diol; Hydrogen Ion; Hydroxyacetone; L-Threonine; NAD; NADH; NADP; NADPH; Pyruvaldehyde